Dorso-ventral axis formation - Oreochromis aureus (blue tilapia)
KEGG pathway oau04320
Organism: Oreochromis aureus (blue tilapia) (Eukaryotes > Animals > Fishes > other Teleostei)
Derived from the reference map by orthology, which does not show that the pathway is active here.
Class: Organismal Systems > Development and regeneration

Interactions and regulation (reference wiring, genes placed by orthology)
* egfra group (egfra, 116309666 [EGFR], 116331432 [EGFR], 120434466 [EGFR]) activates grb2b/116314310 [GRB2].
* sos2/116317609 [SOS] binds grb2b/116314310 [GRB2].
* kras/zgc:55558 binds grb2b/116314310 [GRB2].
* kras/zgc:55558 activates braf.
* braf phosphorylates map2k1.
* map2k1 phosphorylates mapk3/mapk1.
* mapk3/mapk1 phosphorylates ets1/116331556 [ETS1].
* mapk3/mapk1 inhibits etv6/etv7.

Genes
* spire1a (116312056): spire [K02098]
* spire2 (116312850): spire [K02098]
* 116320617: spire [K02098]
* piwil1 (116322919): piwi-like protein 1 [K02156]
* piwil2 (116323331): piwi-like protein 2 [K02156]
* fmn2b (116320243): formin 2 [K02184]
* 116322207: formin 2 [K02184]
* 116326120: Notch 1 [K02599]
* notch1a (116331788): Notch 1 [K02599]
* cpeb3 (116309662): cytoplasmic polyadenylation element-binding protein 3 isoform X3 [K02602]
* 116323953: cytoplasmic polyadenylation element-binding protein 1 isoform X1 [K02602]
* 116324593: cytoplasmic polyadenylation element-binding protein 4-like isoform X1 [K02602]
* cpeb4b (116327026): cytoplasmic polyadenylation element-binding protein 4b isoform X1 [K02602]
* cpeb2 (116331155): cytoplasmic polyadenylation element-binding protein 2 isoform X1 [K02602]
* ets1 (116323288): protein C-ets-1 isoform X1 [K02678]
* 116331556: ETS1-related protein isoform X1 [K02678]
* 116317609: son of sevenless homolog 1 [K03099]
* sos2 (116318064): son of sevenless homolog 2 [K03099]
* etv6 (116323191): ETS translocation variant 6/7 [K03211]
* etv7 (116330799): ETS translocation variant 6/7 [K03211]
* 116309666: melanoma receptor tyrosine-protein kinase-like [K04361; EC 2.7.10.1]
* egfra (116316230): epidermal growth factor receptor [K04361; EC 2.7.10.1]
* 116331432: epidermal growth factor receptor-like isoform X1 [K04361; EC 2.7.10.1]
* 120434466: epidermal growth factor receptor-like [K04361; EC 2.7.10.1]
* 116314310: growth factor receptor-bound protein 2 [K04364]
* grb2b (116327142): growth factor receptor-bound protein 2 [K04364]
* braf (116309641): serine/threonine-protein kinase B-raf isoform X2 [K04365; EC 2.7.11.1]
* map2k1 (116326184): dual specificity mitogen-activated protein kinase kinase 1 [K04368; EC 2.7.12.2]
* mapk3 (116314562): mitogen-activated protein kinase 3 [K04371; EC 2.7.11.24]
* mapk1 (116333371): mitogen-activated protein kinase 1 [K04371; EC 2.7.11.24]
* zgc:55558 (116314581): zgc:55558 [K07827]
* kras (116335507): GTPase KRas isoform X3 [K07827]
* notch2 (116310031): Notch 2 [K20994]
* notch3 (116323226): Notch 3 [K20995]
